Organism: Iamia majanohamensis DSM 19957, genome GCF_028532485.1 (Actinomycetota); 11 of 11 orthologous groups of one pathway present.

- MurA, UDP-N-acetylglucosamine enolpyruvyl transferase (COG0766; EC 2.5.1.7): PO878_RS18105 (WP_272735938.1, 415 aa)
- MurB, UDP-N-acetylmuramate dehydrogenase (COG0812; 1.3.1.98): PO878_RS11990 (WP_272734744.1, 310 aa)
- MurC, UDP-N-acetylmuramate-alanine ligase (COG0773; EC 6.3.2.8): PO878_RS11995 (WP_272734745.1, 467 aa)
- MurD, UDP-N-acetylmuramoylalanine-D-glutamate ligase (COG0771; EC 6.3.2.9): PO878_RS12010 (WP_272734748.1, 455 aa)
- MurE, UDP-N-acetylmuramyl tripeptide synthase (COG0769; EC 6.3.2.13): PO878_RS12020 (WP_272734750.1, 475 aa)
- MurF, UDP-N-acetylmuramyl pentapeptide synthase (COG0770; EC 6.3.2.10): PO878_RS08015 (WP_272738189.1, 444 aa)
- Rfe, UDP-N-acetylmuramyl pentapeptide phosphotransferase/UDP-N-acetylglucosamine-1-phosphate transferase (COG0472; EC 2.7.8.13): PO878_RS12015 (WP_272734749.1, 350 aa), PO878_RS18250 (WP_272735966.1, 372 aa)
- MurG, UDP-N-acetylglucosamine:LPS N-acetylglucosamine transferase (COG0707; EC 2.4.1.227): PO878_RS07445 (WP_272738077.1, 157 aa), PO878_RS12000 (WP_272734746.1, 382 aa)
- MurI, Glutamate racemase (COG0796; EC 5.1.1.3): PO878_RS08440 (WP_272738268.1, 275 aa)
- DdlA, D-alanine-D-alanine ligase (COG1181; EC 6.3.2.4): PO878_RS08010 (WP_272738188.1, 363 aa), PO878_RS14860 (WP_272735308.1, 636 aa), PO878_RS16465 (WP_272735620.1, 352 aa)
- Alr, Alanine racemase (COG0787; EC 5.1.1.1): PO878_RS19200 (WP_272736151.1, 385 aa)

Pathway or system: Mureine biosynthesis.
